Organism: Rattus norvegicus (translated from human by orthology)
Evidence: text mining, prediction, high-throughput screens or automatic expansion of pathway diagrams; not curated as such by hand

Text-mined or predicted regulation:
A6HC66 regulates transcription of [this gene product] [HTRIdb, PAZAR, DoRothEA confidence D; PMID 19828020]
Creb3l2 (Cyclic AMP-responsive element-binding protein 3-like protein 2) induces transcription of [this gene product] [ExTRI; PMID 21729877]
Transcription factors without a cited paper, each regulates transcription of [this gene product]: A6JL60 [ENCODE-proximal]; Ets1 [HOCOMOCO, JASPAR, PAZAR, DoRothEA confidence C]; Hnf4a, Tfap2c [PAZAR, DoRothEA confidence D]

Target: Sec24c
Identifier: A0A0G2K626